UDP-N-acetyl-alpha-D-glucosamine biosynthesis in Naegleria gruberi

Class: Nucleotide-sugar biosynthesis. Proteins placed by automatic annotation (unreviewed entries).

Sub-pathway: N-acetyl-alpha-D-glucosamine 1-phosphate from alpha-D-glucosamine 6-phosphate (route I)
Step 1 of 2: glucosamine-phosphate N-acetyltransferase (EC 2.3.1.4). Genes: NAEGRDRAFT_29070 (D2UXQ2)
  D-glucosamine 6-phosphate + acetyl-CoA = N-acetyl-D-glucosamine 6-phosphate + CoA + H(+) [RHEA:10292]
Step 2 of 2: phosphoacetylglucosamine mutase (EC 5.4.2.3). Genes: NAEGRDRAFT_1008 (D2V4E6)
  N-acetyl-alpha-D-glucosamine 1-phosphate = N-acetyl-D-glucosamine 6-phosphate [RHEA:23804]

Not placed at a step:
Other members. Genes: NAEGRDRAFT_47939 (D2VAD9)
